Organism: Trabulsiella guamensis ATCC 49490
Category: Metabolite Pathway / Metabolic
Propagated by homology from SMP0001902

Proteins:
GTP cyclohydrolase 1; 7,8-dihydroneopterin aldolase; 2-amino-4-hydroxy-6-hydroxymethyldihydropteridine pyrophosphokinase; Molybdopterin synthase sulfur carrier subunit; Molybdopterin synthase catalytic subunit

Genes in the diagram:
folE, nudB, folB, folK, thiH, moaD, moaE, mog, yfaY, ygfJ

Compounds and other labels in the diagram:
(2-amino-4-hydroxy-7,8-dihydropteridin-6-yl)methyl diphosphate; 6-hydroxymethyl-7,8-dihydropterin; 7,8-Dihydroneopterin; 7,8-dihydroneopterin 3'-phosphate; 7,8-dihydroneopterin 3'-triphosphate; Adenosine monophosphate; Adenosine triphosphate; Adenylyl-molybdopterin; Cyclic pyranopterin monophosphate; Cytidine triphosphate; Cytidylyl molybdenum cofactor; Dihydroneopterin triphosphate; Formic acid; Glycolaldehyde; Guanosine triphosphate; Hydrogen Ion; Magnesium; Molybdate; molybdenum cofactor; Molybdopterin; Phosphate; Protein; Pyrophosphate; Thiazole; thiocarboxylated small subunit of molybdopterin synthase; Water

Description:
GTP, produced in the nucleotide de novo biosyntheis pathway, interacts with a water molecule through a GTP cyclohydrolase resulting in a formate, hydrogen ion and a 7,8-dihydroneopterin 3'-triphosphate. The latter compound interacts with a water molecule through a dihydroneopterin triphosphate pyrophosphohydrolase resulting in the release of a pyrophosphate, a hydrogen ion and a 7,8-dihydroneopterin 3'-phosphate. The latter compound interacts with water spontaneously resulting in the release of a phosphate and a 7,8 dihydroneopterin. The latter compound interacts with a dihydroneopterin aldolase resulting in the release of a glycolaldehyde and a 6-hydroxymethyl-7,8-dihydropterin. This compound then is then diphosphorylated by reacting with a ATP driven 6-hydroxymethyl-7,8-dihydropterin pyrophosphokinase resulting in the release of a hydrogen ion, an AMP and 6-hydroxymethyl-7,8-dihydropterin diphosphate. GTP interacts with a cyclic pyranopterin monophosphate synthase resulting in the release of a diphosphate and a cyclic pyranopterin phosphate. The latter compound interacts with a thiocarboxylated small subunit of molybdopterin synthase (a protein) and a water molecule through a molybdopterin synthase resulting in the release of 4 hydrogen ions, 2 small subunits of molybdopterin synthase and a molybdopterin. The molybdopterin interacts with an ATP and a hydrogen ion through a molybdopterin adenylyltransferase resulting in the release of a diphosphate and a molybdopterin adenine dinucleotide. The latter compound is then metabolized by a hydrogen ion and a molybdate through a molybdopterin molybdenumtransferase resulting in the release of an AMP, a water molecule and a molybdopterin cofactor. The molybdopterin cofactor can procede to the guanylyl molybdenum cofactor biosynthesis pathway or it can be metabolized into a cytidylyl molybdenum cofactor by interacting with a CTP and a hydrogen ion through a molybdenym cofactor cytidylyltransferase resulting in the release of a pyrophosphate and a cytidyllyl molybdenum cofactor

Pathway: GTP Degradation and Molybdenum Cofactor Biosynthesis (SMP0456522)